L-histidine biosynthesis in Marinobacterium halophilum

Class: Amino-acid biosynthesis. Proteins placed by automatic annotation (unreviewed entries).

Sub-pathway: L-histidine from 5-phospho-alpha-D-ribose 1-diphosphate
Step 1 of 9: ATP phosphoribosyltransferase (EC 2.4.2.17). Genes: hisG (CLV44_10757, A0A2P8EYR4)
  1-(5-phospho-beta-D-ribosyl)-ATP + diphosphate = 5-phospho-alpha-D-ribose 1-diphosphate + ATP [RHEA:18473]
Step 2 of 9: phosphoribosyl-ATP diphosphatase (EC 3.6.1.31). Genes: hisE (CLV44_1114, A0A2P8EVX5)
  1-(5-phospho-beta-D-ribosyl)-ATP + H2O = 1-(5-phospho-beta-D-ribosyl)-5'-AMP + diphosphate + H(+) [RHEA:22828]
Step 3 of 9: phosphoribosyl-AMP cyclohydrolase (EC 3.5.4.19); phosphoribosyl-ATP diphosphatase (EC 3.6.1.31). Genes: hisI (CLV44_1115, A0A2P8EVW4)
  1-(5-phospho-beta-D-ribosyl)-5'-AMP + H2O = 1-(5-phospho-beta-D-ribosyl)-5-[(5-phospho-beta-D-ribosylamino)methylideneamino]imidazole-4-carboxamide [RHEA:20049]
  1-(5-phospho-beta-D-ribosyl)-ATP + H2O = 1-(5-phospho-beta-D-ribosyl)-5'-AMP + diphosphate + H(+) [RHEA:22828]
Step 4 of 9: 1-(5-phosphoribosyl)-5-[(5-phosphoribosylamino)methylideneamino]imidazole-4-carboxamide isomerase (EC 5.3.1.16). Genes: hisA (CLV44_11123, A0A2P8EVW9)
  1-(5-phospho-beta-D-ribosyl)-5-[(5-phospho-beta-D-ribosylamino)methylideneamino]imidazole-4-carboxamide = 5-[(5-phospho-1-deoxy-D-ribulos-1-ylimino)methylamino]-1-(5-phospho-beta-D-ribosyl)imidazole-4-carboxamide [RHEA:15469]
Step 5 of 9: imidazole glycerol-phosphate synthase (EC 4.3.2.10). Genes: hisF (CLV44_11122, A0A2P8EW07)
  5-[(5-phospho-1-deoxy-D-ribulos-1-ylimino)methylamino]-1-(5-phospho-beta-D-ribosyl)imidazole-4-carboxamide + L-glutamine = D-erythro-1-(imidazol-4-yl)glycerol 3-phosphate + 5-amino-1-(5-phospho-beta-D-ribosyl)imidazole-4-carboxamide + L-glutamate + H(+) [RHEA:24793]
Step 5 of 9: imidazole glycerol-phosphate synthase (EC 4.3.2.10); glutaminase (EC 3.5.1.2). Genes: hisH (CLV44_11124, A0A2P8EVW7)
  5-[(5-phospho-1-deoxy-D-ribulos-1-ylimino)methylamino]-1-(5-phospho-beta-D-ribosyl)imidazole-4-carboxamide + L-glutamine = D-erythro-1-(imidazol-4-yl)glycerol 3-phosphate + 5-amino-1-(5-phospho-beta-D-ribosyl)imidazole-4-carboxamide + L-glutamate + H(+) [RHEA:24793]
  L-glutamine + H2O = L-glutamate + NH4(+) [RHEA:15889]
Step 6 of 9: imidazoleglycerol-phosphate dehydratase (EC 4.2.1.19). Genes: hisB (CLV44_11125, A0A2P8EVZ0)
  D-erythro-1-(imidazol-4-yl)glycerol 3-phosphate = 3-(imidazol-4-yl)-2-oxopropyl phosphate + H2O [RHEA:11040]
Step 7 of 9: histidinol-phosphate transaminase (EC 2.6.1.9). Genes: hisC (CLV44_105101, A0A2P8F0F9), hisC (CLV44_10439, A0A2P8F154)
  L-histidinol phosphate + 2-oxoglutarate = 3-(imidazol-4-yl)-2-oxopropyl phosphate + L-glutamate [RHEA:23744]
Step 9 of 9: histidinol dehydrogenase (EC 1.1.1.23). Genes: hisD (CLV44_10758, A0A2P8EYQ6)
  L-histidinol + 2 NAD(+) + H2O = L-histidine + 2 NADH + 3 H(+) [RHEA:20641]

Not placed at a step:
Other members. Genes: hisZ (CLV44_102237, A0A2P8F3N4)
